MapMan bin: RNA processing > organelle machinery > post-transcriptional gene expression regulation > plastidial mRNA processing factor (DG1)
Species: Sorghum bicolor
Database: MapMan bin assignment (PLAZA 5.0)
Identifier: 16.11.5.11
Parent bin: RNA processing > organelle machinery > post-transcriptional gene expression regulation

Genes assigned to this bin (1):
- LOC8066241 (pentatricopeptide repeat-containing protein At5g67570, chloroplastic)
